Pathway: Amino sugar and nucleotide sugar metabolism - Vibrio tarriae
KEGG pathway vti00520
Organism: Vibrio tarriae (Prokaryotes > Bacteria > other Gammaproteobacteria > Vibrio)
Derived from the reference map by orthology, which does not show that the pathway is active here.
Class: Metabolism > Carbohydrate metabolism

## UDP-MurNAc biosynthesis, Fru-6P => UDP-MurNAc (module M00995, complete in this genome)
(1) D-Fructose 6-phosphate => D-Glucosamine 6-phosphate. L-Glutamine + D-Fructose 6-phosphate <=> L-Glutamate + D-Glucosamine 6-phosphate (R00768, EC 2.6.1.16). Catalysed by glutamine---fructose-6-phosphate transaminase (isomerizing): glmS (CEQ48_16380).
(2) D-Glucosamine 6-phosphate <=> alpha-D-Glucosamine 1-phosphate. alpha-D-Glucosamine 1-phosphate <=> D-Glucosamine 6-phosphate (R02060, EC 5.4.2.10). Catalysed by phosphoglucosamine mutase: CEQ48_15675.
(3) alpha-D-Glucosamine 1-phosphate => N-Acetyl-alpha-D-glucosamine 1-phosphate. Acetyl-CoA + alpha-D-Glucosamine 1-phosphate <=> CoA + N-Acetyl-alpha-D-glucosamine 1-phosphate (R05332, EC 2.3.1.157). Catalysed by bifunctional UDP-N-acetylglucosamine pyrophosphorylase / glucosamine-1-phosphate N-acetyltransferase: glmU (CEQ48_18585).
(4) N-Acetyl-alpha-D-glucosamine 1-phosphate => UDP-N-acetyl-alpha-D-glucosamine. UTP + N-Acetyl-alpha-D-glucosamine 1-phosphate <=> Diphosphate + UDP-N-acetyl-alpha-D-glucosamine (R00416, EC 2.7.7.23). Catalysed by bifunctional UDP-N-acetylglucosamine pyrophosphorylase / glucosamine-1-phosphate N-acetyltransferase: glmU.
(5) UDP-N-acetyl-alpha-D-glucosamine => UDP-N-acetyl-3-(1-carboxyvinyl)-D-glucosamine. Phosphoenolpyruvate + UDP-N-acetyl-alpha-D-glucosamine <=> UDP-N-acetyl-3-(1-carboxyvinyl)-D-glucosamine + Orthophosphate (R00660, EC 2.5.1.7). Catalysed by UDP-N-acetylglucosamine 1-carboxyvinyltransferase: murA (CEQ48_06435).
(6) UDP-N-acetyl-3-(1-carboxyvinyl)-D-glucosamine => UDP-N-acetylmuramate. UDP-N-acetylmuramate + NAD+ <=> UDP-N-acetyl-3-(1-carboxyvinyl)-D-glucosamine + NADH + H+ (R03191, EC 1.3.1.98). Catalysed by UDP-N-acetylmuramate dehydrogenase: CEQ48_17465. Alternatively: UDP-N-acetylmuramate + NADP+ <=> UDP-N-acetyl-3-(1-carboxyvinyl)-D-glucosamine + NADPH + H+ (R03192, EC 1.3.1.98). Catalysed by UDP-N-acetylmuramate dehydrogenase: CEQ48_17465.

## UDP-Gal biosynthesis, Gal => UDP-Gal (module M00554, complete in this genome)
(1) alpha-D-Galactose => alpha-D-Galactose 1-phosphate. ATP + alpha-D-Galactose <=> ADP + alpha-D-Galactose 1-phosphate (R01092, EC 2.7.1.6). Catalysed by galactokinase: CEQ48_11115.
(2) alpha-D-Galactose 1-phosphate <=> UDP-alpha-D-galactose. UDP-glucose + alpha-D-Galactose 1-phosphate <=> D-Glucose 1-phosphate + UDP-alpha-D-galactose (R00955, EC 2.7.7.12). Catalysed by UDPglucose--hexose-1-phosphate uridylyltransferase: CEQ48_11110, galT (CEQ48_01565).

## UDP-Glc biosynthesis, Glc => UDP-Glc (module M00549, partly present)
(1) alpha-D-Glucose => alpha-D-Glucose 6-phosphate. Reaction R01786 or R02189. No gene is listed for this step.
(2) alpha-D-Glucose 6-phosphate <=> D-Glucose 1-phosphate. D-Glucose 1-phosphate <=> alpha-D-Glucose 6-phosphate (R00959, EC 5.4.2.2). Catalysed by phosphoglucomutase: CEQ48_08490.
(3) D-Glucose 1-phosphate <=> UDP-glucose. UTP + D-Glucose 1-phosphate <=> Diphosphate + UDP-glucose (R00289, EC 2.7.7.9). Catalysed by UTP--glucose-1-phosphate uridylyltransferase: galU (CEQ48_16975).

## Further reactions
1,6-Anhydro-N-acetyl-beta-muramate => N-Acetylmuramic acid 6-phosphate. ATP + 1,6-Anhydro-N-acetyl-beta-muramate + H2O <=> ADP + N-Acetylmuramic acid 6-phosphate (R12755, EC 2.7.1.170). Catalysed by anhydro-N-acetylmuramic acid kinase: CEQ48_15415.
N-Acetyl-D-glucosamine => N-Acetyl-D-glucosamine 6-phosphate. ATP + N-Acetyl-D-glucosamine <=> ADP + N-Acetyl-D-glucosamine 6-phosphate (R01201, EC 2.7.1.59). Catalysed by N-acetylglucosamine kinase: CEQ48_11365.
D-Mannose 6-phosphate <=> D-Mannose 1-phosphate (R01818, EC 5.4.2.8). Catalysed by phosphomannomutase: CEQ48_03285.
UDP-glucose <=> UDP-alpha-D-galactose (R00291, EC 5.1.3.2). Catalysed by UDP-glucose 4-epimerase: galE (CEQ48_04555).
D-Glucosamine 6-phosphate => D-Fructose 6-phosphate. D-Glucosamine 6-phosphate + H2O <=> D-Fructose 6-phosphate + Ammonia (R00765, EC 3.5.99.6). Catalysed by glucosamine-6-phosphate deaminase: CEQ48_02305.
UDP-N-acetyl-alpha-D-glucosamine <=> UDP-N-acetyl-D-mannosamine (R00420, EC 5.1.3.14). Catalysed by UDP-N-acetylglucosamine 2-epimerase (non-hydrolysing): CEQ48_14300, CEQ48_17730.
Chitin => N-Acetyl-D-glucosamine. Chitin + H2O <=> N-Acetyl-D-glucosamine + Chitin (R01206, EC 3.2.1.14). Catalysed by chitinase: CEQ48_09210, CEQ48_02705.
N-Acetyl-D-mannosamine => N-Acetyl-D-mannosamine 6-phosphate. ATP + N-Acetyl-D-mannosamine <=> ADP + N-Acetyl-D-mannosamine 6-phosphate (R02705, EC 2.7.1.60). Catalysed by N-acylmannosamine kinase: CEQ48_09905.
N-Acetyl-D-mannosamine 6-phosphate <=> N-Acetyl-D-glucosamine 6-phosphate. N-Acetyl-D-glucosamine 6-phosphate <=> N-Acetyl-D-mannosamine 6-phosphate (R02087, EC 5.1.3.9). Catalysed by N-acylglucosamine-6-phosphate 2-epimerase: CEQ48_09910.
N-Acetyl-D-glucosamine 6-phosphate => D-Glucosamine 6-phosphate. N-Acetyl-D-glucosamine 6-phosphate + H2O <=> D-Glucosamine 6-phosphate + Acetate (R02059, EC 3.5.1.25). Catalysed by N-acetylglucosamine-6-phosphate deacetylase: CEQ48_13935.
N-Acetyl-D-glucosamine => N-Acetyl-D-glucosamine 6-phosphate. Protein N(pi)-phospho-L-histidine + N-Acetyl-D-glucosamine <=> Protein histidine + N-Acetyl-D-glucosamine 6-phosphate (R05199, EC 2.7.1.193). Catalysed by sugar PTS system EIIA component: CEQ48_14080; N-acetylglucosamine PTS system EIICBA or EIICB component: CEQ48_13930.
D-Glucosamine => D-Glucosamine 6-phosphate. ATP + D-Glucosamine <=> ADP + D-Glucosamine 6-phosphate (R01961, EC 2.7.1.8). Catalysed by glucosamine kinase: CEQ48_15790.
Chitin => Chitobiose. Chitin + H2O <=> Chitobiose + Chitin (R02334, EC 3.2.1.14). Catalysed by chitinase: CEQ48_09210, CEQ48_02705.
Chitobiose => N-Acetyl-D-glucosamine. Chitobiose + H2O <=> 2 N-Acetyl-D-glucosamine (R00022, EC 3.2.1.52). Catalysed by beta-N-acetylhexosaminidase: CEQ48_15410, CEQ48_05480; hexosaminidase: CEQ48_07860, CEQ48_15795.
Chitobiose => N-Acetyl-D-glucosamine + N-Acetyl-alpha-D-glucosamine 1-phosphate. Chitobiose + Orthophosphate <=> N-Acetyl-D-glucosamine + N-Acetyl-alpha-D-glucosamine 1-phosphate (R09942, EC 2.4.1.280). Catalysed by N,N'-diacetylchitobiose phosphorylase: CEQ48_15800.
N-Acetylmuramic acid 6-phosphate <=> N-Acetyl-D-glucosamine 6-phosphate. (R)-Lactate + N-Acetyl-D-glucosamine 6-phosphate <=> N-Acetylmuramic acid 6-phosphate + H2O (R08555, EC 4.2.1.126). Catalysed by N-acetylmuramic acid 6-phosphate etherase: murQ (CEQ48_15420), murQ (CEQ48_18245), murQ (CEQ48_04205).
N-Acetylmuramate => N-Acetylmuramic acid 6-phosphate. N-Acetylmuramate + Protein N(pi)-phospho-L-histidine <=> N-Acetylmuramic acid 6-phosphate + Protein histidine (R08559, EC 2.7.1.192). Catalysed by sugar PTS system EIIA component: CEQ48_14080; N-acetylmuramic acid PTS system EIICB component: CEQ48_18240.
alpha-D-Glucose 6-phosphate <=> beta-D-Fructose 6-phosphate (R02740, EC 5.3.1.9). Catalysed by glucose-6-phosphate isomerase: CEQ48_17125.
alpha-D-Glucose 6-phosphate <=> D-Fructose 6-phosphate (R13199, EC 5.3.1.9). Catalysed by glucose-6-phosphate isomerase: CEQ48_17125.
D-Glucose 1-phosphate <=> ADP-glucose. ATP + D-Glucose 1-phosphate <=> Diphosphate + ADP-glucose (R00948, EC 2.7.7.27). Catalysed by glucose-1-phosphate adenylyltransferase: glgC (CEQ48_10410), glgC (CEQ48_04895).
D-Fructose => D-Fructose 6-phosphate. ATP + D-Fructose <=> ADP + D-Fructose 6-phosphate (R00760, EC 2.7.1.4). Catalysed by fructokinase: CEQ48_05055.
D-Glucose => alpha-D-Glucose 6-phosphate. Protein N(pi)-phospho-L-histidine + D-Glucose <=> Protein histidine + alpha-D-Glucose 6-phosphate (R02738, EC 2.7.1.199). Catalysed by sugar PTS system EIIA component: CEQ48_14080; glucose PTS system EIICB or EIICBA component: CEQ48_08905; maltose/glucose PTS system EIICB component: CEQ48_14930.

## Other genes on the map
CEQ48_09935: N-acetylneuraminate lyase [K01639; EC 4.1.3.3]
CEQ48_14295: UDP-N-acetyl-D-mannosamine dehydrogenase [K02472; EC 1.1.1.336]
CEQ48_17740: UDP-glucose 4-epimerase [K15894; EC 4.2.1.115]

## Compounds on the reference map, across all species
UDP-glucose; D-Glucose; UDP-N-acetyl-alpha-D-glucosamine; UDP-alpha-D-galactose; D-Fructose 6-phosphate; D-Fructose; GDP-mannose; D-Glucose 1-phosphate; CMP-N-acetylneuraminate; N-Acetyl-D-glucosamine; D-Mannose; UDP-glucuronate; D-Xylose; UDP-D-xylose; D-Glucuronate; UDP-N-acetyl-D-galactosamine; D-Arabinose; L-Arabinose; alpha-D-Glucose; N-Acetylneuraminate; D-Mannose 6-phosphate; GDP-L-fucose; D-Glucosamine; D-Galacturonate; D-Glucosamine 6-phosphate; N-Acetyl-D-glucosamine 6-phosphate; GDP-glucose; alpha-D-Galactose 1-phosphate; Chitin; ADP-glucose; CDP-glucose; UDP-D-galacturonate; D-Mannose 1-phosphate; N-Acetyl-D-mannosamine; alpha-D-Glucose 6-phosphate; Pectin; Chitosan; UDP-L-arabinose; GDP-D-mannuronate; alpha-D-Galactose; Ferricytochrome b5; Ferrocytochrome b5; L-Fucose; UDP-N-acetylmuramate; N-Acetyl-D-galactosamine; UDP-N-acetyl-D-mannosamine; CDP-4-dehydro-6-deoxy-D-glucose; GDP-4-dehydro-6-deoxy-D-mannose; UDP-apiose; Chitobiose; CDP-abequose; UDP-L-rhamnose; GDP-L-galactose; 1,4-beta-D-Xylan; Arabinan; N-Acetylmuramate; GDP-6-deoxy-D-talose; L-Fucose 1-phosphate; GDP-6-deoxy-D-mannose; N-Glycoloyl-neuraminate; CDP-3,6-dideoxy-D-glucose; CDP-3,6-dideoxy-D-mannose; CMP-N-glycoloylneuraminate; UDP-alpha-D-galactofuranose; beta-L-Arabinose 1-phosphate; 1-Phospho-alpha-D-galacturonate; UDP-4-dehydro-6-deoxy-D-glucose; N-Acetyl-D-mannosamine 6-phosphate; CDP-4-dehydro-3,6-dideoxy-D-glucose; N-Acetyl-alpha-D-glucosamine 1-phosphate; UDP-N-acetyl-2-amino-2-deoxy-D-glucuronate; UDP-2-acetamido-4-dehydro-2,6-dideoxyglucose; UDP-2-acetamido-4-amino-2,4,6-trideoxy-alpha-D-glucose; UDP-N-acetyl-3-(1-carboxyvinyl)-D-glucosamine; D-Glucuronate 1-phosphate; D-Glucosaminide; alpha-D-Glucosamine 1-phosphate; UDP-N-acetyl-D-mannosaminouronate; N-Acetylneuraminate 9-phosphate; D-Galactosamine 6-phosphate; UDP-6-sulfoquinovose; UDP-N-acetyl-D-galactosaminuronic acid; GDP-L-gulose; UDP-L-Ara4N; UDP-L-Ara4FN; UDP-L-Ara4O; Undecaprenyl phosphate alpha-L-Ara4FN; Undecaprenyl phosphate alpha-L-Ara4N; alpha-D-Arabinopyranose 1-phosphate; N-Acetylmuramic acid 6-phosphate; GDP-D-arabinopyranose; CDP-4-dehydro-3,6-dideoxy-D-glucose epimer; CDP-ascarylose; UDP-4-keto-rhamnose; N-Acetyl-alpha-D-galactosamine 1-phosphate; UDP-L-arabinofuranose; UDP-2,3-diacetamido-2,3-dideoxy-alpha-D-glucuronate; UDP-2,3-diacetamido-2,3-dideoxy-alpha-D-mannuronate; 1,6-Anhydro-N-acetyl-beta-muramate; UDP-2-acetamido-2,6-dideoxy-beta-L-arabino-hexos-4-ulose; UDP-4-amino-4,6-dideoxy-N-acetyl-beta-L-altrosamine; UDP-2,4-bis(acetamido)-2,4,6-trideoxy-beta-L-altropyranose; 2,4-Bis(acetamido)-2,4,6-trideoxy-beta-L-altropyranose; Pseudaminic acid; CMP-pseudaminic acid; UDP-N,N'-diacetylbacillosamine; UDP-2-acetamido-3-amino-2,3-dideoxy-alpha-D-glucuronate; UDP-2-acetamido-2-deoxy-alpha-D-ribo-hex-3-uluronate; N,N'-Diacetyllegionaminate; CMP-N,N'-diacetyllegionaminate; 2,4-Diacetamido-2,4,6-trideoxy-D-mannopyranose; GDP-4-amino-4,6-dideoxy-alpha-D-mannose; GDP-4-acetamido-4,6-dideoxy-alpha-D-mannose; 3-Deoxy-D-glycero-D-galacto-non-2-ulopyranosonate; N-Acetylmuramic acid alpha-1-phosphate; 3-Deoxy-D-glycero-D-galacto-non-2-ulopyranosonate 9-phosphate; CMP-3-deoxy-D-glycero-D-galacto-non-2-ulopyranosonate; alpha-D-Galactosamine 1-phosphate

## Modules complete in this genome
UDP-Gal biosynthesis, Gal => UDP-Gal (M00554)
UDP-GlcNAc biosynthesis, prokaryotes, Fru-6P => UDP-GlcNAc (M00909)
UDP-MurNAc biosynthesis, Fru-6P => UDP-MurNAc (M00995)

## Related pathways
Glycolysis / Gluconeogenesis; Pentose and glucuronate interconversions; Fructose and mannose metabolism; Galactose metabolism; Ascorbate and aldarate metabolism; Starch and sucrose metabolism; Polyketide sugar unit biosynthesis; Acarbose and validamycin biosynthesis; Lipopolysaccharide biosynthesis; Peptidoglycan biosynthesis
